Pathway: O-Antigen repeat unit biosynthesis - Corynebacterium massiliense
KEGG pathway cmas00542
Organism: Corynebacterium massiliense (Prokaryotes > Bacteria > Actinomycetota > Corynebacterium)
Projected from a reference pathway through KEGG orthologs, so not all of it need apply to this organism.
Class: Metabolism > Glycan biosynthesis and metabolism

Genes
* wecA (CMASS_04415): Decaprenyl-phosphate N-acetylglucosaminephosphotransferase [K02851; EC 2.7.8.33, 2.7.8.35]
